L-proline biosynthesis in Rahnella sikkimica

Class: Amino-acid biosynthesis. Proteins placed by automatic annotation (unreviewed entries).

Sub-pathway: L-glutamate 5-semialdehyde from L-glutamate
Step 1 of 2: glutamate 5-kinase (EC 2.7.2.11). Genes: proB (BV494_00075, A0A2L1UKH1)
  L-glutamate + ATP = L-glutamyl 5-phosphate + ADP [RHEA:14877]
Step 2 of 2: glutamate-5-semialdehyde dehydrogenase (EC 1.2.1.41). Genes: proA (BV494_00080, A0A2L1UKI1)
  L-glutamate 5-semialdehyde + phosphate + NADP(+) = L-glutamyl 5-phosphate + NADPH + H(+) [RHEA:19541]

Sub-pathway: L-proline from L-glutamate 5-semialdehyde
Step 1 of 1: pyrroline-5-carboxylate reductase (EC 1.5.1.2). Genes: proC (BV494_00230, A0A2L1UKT3)
  L-proline + NAD(+) = (S)-1-pyrroline-5-carboxylate + NADH + 2 H(+) [RHEA:14105]
  L-proline + NADP(+) = (S)-1-pyrroline-5-carboxylate + NADPH + 2 H(+) [RHEA:14109]
Step 1 of 1: pyrroline-5-carboxylate reductase (EC 1.5.1.2). Genes: proC (BV494_12740, A0A2L1US33)
  L-proline + NADP(+) = (S)-1-pyrroline-5-carboxylate + NADPH + 2 H(+) [RHEA:14109]
  L-proline + NAD(+) = (S)-1-pyrroline-5-carboxylate + NADH + 2 H(+) [RHEA:14105]
